A KEGG organism pathway
Organism: Microbulbifer bruguierae (Prokaryotes > Bacteria > other Gammaproteobacteria > Microbulbifer)
Genes are placed on KEGG's reference pathway by orthology. The organism may not use every step.

Reactions
L-Tyrosine <=> 3-(4-Hydroxyphenyl)pyruvate. L-Tyrosine + 2-Oxoglutarate <=> 3-(4-Hydroxyphenyl)pyruvate + L-Glutamate (R00734, EC 2.6.1.1, 2.6.1.9). Catalysed by aspartate aminotransferase: PVT68_00890; histidinol-phosphate aminotransferase: hisC (PVT68_15255), PVT68_09625.
Prephenate => 3-(4-Hydroxyphenyl)pyruvate. Prephenate + NAD+ <=> 3-(4-Hydroxyphenyl)pyruvate + CO2 + NADH + H+ (R01728, EC 1.3.1.12). Catalysed by cyclohexadieny/prephenate dehydrogenase / 3-phosphoshikimate 1-carboxyvinyltransferase: PVT68_00375.

The pathway described above: Novobiocin biosynthesis - Microbulbifer bruguierae
KEGG pathway mbrg00401
Class: Metabolism > Biosynthesis of other secondary metabolites
